Regulon: Araip.N6IZA targets (part 1 of 2)
Species: Arachis ipaensis
Database: PlantRegMap
Method: promoter scan with the factor's binding motif, no further support

Genes with the motif in their promoter (3399):
Araip.HRH06, Araip.JNG3A, Araip.HI5J2, Araip.AA2WE, Araip.Y8L0P, Araip.SS7EV, Araip.QS0ER, Araip.PZ9H4, Araip.PTQ1W, Araip.SWP6B, Araip.Y2JZW, Araip.Y0NSI, Araip.426PH, Araip.W9050, Araip.B9QI2, Araip.A0ZLD, Araip.VRD7N, Araip.XRK82, Araip.WQ37R, Araip.EV9R4, Araip.WUY3S, Araip.B6GK5, Araip.F2XW5, Araip.BTG5T, Araip.DEQ5D,
Araip.QRK37, Araip.MP2QY, Araip.LSE6T, Araip.7RL7S, Araip.XIS5I, Araip.P4Q3J, Araip.MWL8Q, Araip.X6EZ4, Araip.SS61C, Araip.9P9V2, Araip.QDR3M, Araip.EP8RW, Araip.4TX8W, Araip.HNM8R, Araip.8B5HD, Araip.FVP2Y, Araip.R9IM6, Araip.UZ2QA, Araip.J8D11, Araip.7C183, Araip.26ZJP, Araip.I3LVN, Araip.NH1BG, Araip.0SG8W, Araip.6C47W,
Araip.4XU2W, Araip.BWV28, Araip.J467Z, Araip.M119C, Araip.024LQ, Araip.5FQ9I, Araip.QR7NH, Araip.ETX4A, Araip.H8VES, Araip.FBL3D, Araip.6Y57C, Araip.TK84U, Araip.EX9W9, Araip.3Q94J, Araip.M3YUK, Araip.C56BZ, Araip.ZH58S, Araip.ISL4U, Araip.TZ9C1, Araip.CG1I7, Araip.CLW13, Araip.FR1TK, Araip.F3RJ4, Araip.RTL4T, Araip.HV9JB,
Araip.7JY4Q, Araip.52LTS, Araip.73UHY, Araip.K622H, Araip.BHS09, Araip.62L3N, Araip.XZY3F, Araip.1V89E, Araip.K9PWP, Araip.9J3MN, Araip.4D1RL, Araip.U30M2, Araip.EA18D, Araip.00HCH, Araip.FF6UU, Araip.MUK84, Araip.AZF8B, Araip.32407, Araip.BHV1A, Araip.WV0MI, Araip.A0GS1, Araip.4VQ8R, Araip.Z9EE9, Araip.HF5JQ, Araip.HK9WP,
Araip.YI047, Araip.8Z22U, Araip.ATF8R, Araip.9D340, Araip.C2ENG, Araip.SPY3R, Araip.H9EMM, Araip.7D21N, Araip.J0YZM, Araip.DFH6E, Araip.F0D74, Araip.F77E0, Araip.287GB, Araip.P6VI6, Araip.D4HBY, Araip.XS1F4, Araip.H38PI, Araip.EEC58, Araip.8XI0C, Araip.9H0PH, Araip.NI5B3, Araip.AB8CC, Araip.3D3W2, Araip.ZB86A, Araip.Z74NB,
Araip.N32Q2, Araip.9K0V2, Araip.CY58T, Araip.9711P, Araip.B0TCT, Araip.IHJ0S, Araip.MFJ49, Araip.4Y3B5, Araip.GRI99, Araip.R8Y4Z, Araip.QP6UK, Araip.VF6UI, Araip.PK4KZ, Araip.ZN2ML, Araip.TP2V4, Araip.I34RY, Araip.77QU1, Araip.68JNY, Araip.JNR6T, Araip.KH6VD, Araip.R56PS, Araip.CYY4B, Araip.EL06X, Araip.NZ8KT, Araip.20S97,
Araip.Y2ELZ, Araip.Q2MYI, Araip.0Y7RP, Araip.J97VF, Araip.H2F59, Araip.JK1S0, Araip.U7JUC, Araip.SM0KE, Araip.JKN6K, Araip.R9W64, Araip.1E51H, Araip.VZA01, Araip.C1GAZ, Araip.I44BB, Araip.A21TN, Araip.XR2X9, Araip.9TP6E, Araip.N2CTW, Araip.36HY2, Araip.N8JFJ, Araip.Q2F4W, Araip.Q0TI9, Araip.AUF61, Araip.4L63G, Araip.V6XPZ,
Araip.BK67A, Araip.CH767, Araip.83XH1, Araip.SBV0J, Araip.6S5RQ, Araip.IW8KV, Araip.YH6P9, Araip.FM06S, Araip.Q1SKS, Araip.IJP4H, Araip.E6QJ8, Araip.X3B4L, Araip.H4N9E, Araip.7V9IN, Araip.YS6YV, Araip.40NB7, Araip.K5C49, Araip.YQW33, Araip.W4RAI, Araip.3U6QN, Araip.DP7BX, Araip.70CFV, Araip.30N9D, Araip.7XZ0X, Araip.S59F9,
Araip.K2SFH, Araip.7ZW9R, Araip.UL9IL, Araip.6RE6T, Araip.MP8BP, Araip.B8Y5M, Araip.SG034, Araip.4Z6EL, Araip.WCW0J, Araip.310T2, Araip.XH5BY, Araip.A6G1N, Araip.I6HFL, Araip.NI28Z, Araip.9D9NU, Araip.B7FR3, Araip.YRG4U, Araip.VZN05, Araip.Q0T8K, Araip.UB8Z5, Araip.V8RDG, Araip.F29GY, Araip.KVK3X, Araip.55I7D, Araip.FH5DK,
Araip.CR9V5, Araip.DXW1K, Araip.XY52C, Araip.2GK31, Araip.F24F4, Araip.2986K, Araip.YX92K, Araip.AMD1M, Araip.4GK3R, Araip.7AH8J, Araip.9C8LR, Araip.4N3YC, Araip.00XE0, Araip.AT4MV, Araip.SWG9K, Araip.VPK3J, Araip.IBP1X, Araip.Q66LB, Araip.7B4UV, Araip.DP4JF, Araip.CJ5QS, Araip.3Q9KH, Araip.U8CGF, Araip.B7QQ6, Araip.ZDM6B,
Araip.7G9C4, Araip.S3PYH, Araip.W6AR2, Araip.TM3LP, Araip.33549, Araip.EYI9E, Araip.2X33S, Araip.8T0SZ, Araip.D7E38, Araip.YQ2IN, Araip.R61BH, Araip.EZU9C, Araip.J0ASE, Araip.D2ZAZ, Araip.JX1DN, Araip.1X0LL, Araip.6D8Q6, Araip.IY9D8, Araip.PCQ8X, Araip.90WI8, Araip.AXS1W, Araip.E246G, Araip.KW598, Araip.5J71F, Araip.76RRN,
Araip.ZA2YT, Araip.7N0KQ, Araip.YH80N, Araip.FXL8U, Araip.ZC0HP, Araip.JI6YF, Araip.65IF5, Araip.NM140, Araip.7T4CY, Araip.LTR7R, Araip.7J9JU, Araip.4ZH90, Araip.M3DKN, Araip.W92QP, Araip.UYN2R, Araip.UC3Z2, Araip.72F4V, Araip.80TI6, Araip.GLN5F, Araip.9AL7Z, Araip.AF6YY, Araip.C2U1E, Araip.M8LL5, Araip.SW6LB, Araip.II6PL,
Araip.T6R33, Araip.128I8, Araip.EH0GN, Araip.PUF78, Araip.K6R63, Araip.2SX8U, Araip.9A39Y, Araip.04YYS, Araip.UBH9A, Araip.F8GAV, Araip.LLX1Z, Araip.V8XV6, Araip.E5IQA, Araip.YN1XP, Araip.IP703, Araip.0S602, Araip.Y7ZMT, Araip.0X7AR, Araip.ND7FL, Araip.UQ88P, Araip.708MF, Araip.116I8, Araip.NL6AM, Araip.WK30G, Araip.2T2CJ,
Araip.7JG5K, Araip.J3PX6, Araip.K6RXL, Araip.H4JB4, Araip.7Y8TT, Araip.QAK0G, Araip.JY62W, Araip.V59P2, Araip.6FH8U, Araip.BXW9V, Araip.RQD7U, Araip.87FXG, Araip.KZA1A, Araip.IXR64, Araip.CDQ6U, Araip.H2KDW, Araip.G7BK2, Araip.06MWF, Araip.QQY9N, Araip.L7H39, Araip.Q9XSC, Araip.50Z05, Araip.N9WCD, Araip.3Z1UD, Araip.A1X9Q,
Araip.87F8U, Araip.S1NUT, Araip.KXJ7T, Araip.QXI8C, Araip.NLK0L, Araip.9H9EY, Araip.47JE2, Araip.FMT36, Araip.5593X, Araip.K8CXS, Araip.J8BZ6, Araip.V510X, Araip.TJ3T3, Araip.X3N2R, Araip.EP7K3, Araip.QU0S7, Araip.R76QV, Araip.E89UH, Araip.GED80, Araip.LLN2U, Araip.9E4MG, Araip.Y3QPL, Araip.GHC1H, Araip.M7BIH, Araip.Q0NBV,
Araip.TP8E7, Araip.15DK3, Araip.5T05W, Araip.A9HUB, Araip.7B80A, Araip.6X525, Araip.XAY4D, Araip.FK8A4, Araip.6J3RJ, Araip.01UWH, Araip.H78X2, Araip.16DT6, Araip.YJ9B9, Araip.S4TMD, Araip.KIF1R, Araip.371SR, Araip.DFQ1W, Araip.7478P, Araip.545CY, Araip.REW9E, Araip.36XSB, Araip.69QRE, Araip.QV23I, Araip.M0HKY, Araip.2J34S,
Araip.RW4VT, Araip.B44NX, Araip.YEU0M, Araip.610IX, Araip.W1S90, Araip.V8XXW, Araip.7JG0P, Araip.47IVI, Araip.V4857, Araip.228BC, Araip.ER7MZ, Araip.95H9I, Araip.AK2BN, Araip.A3V01, Araip.1K60N, Araip.9E07Y, Araip.9H8HA, Araip.TR5VC, Araip.P2G6L, Araip.90PED, Araip.R9APW, Araip.ZM3ZE, Araip.0K4YX, Araip.QC5K1, Araip.KW08V,
Araip.DK7T9, Araip.J49D8, Araip.ESJ4T, Araip.HI7YS, Araip.YK96B, Araip.L2S5R, Araip.T9CIX, Araip.V2HMA, Araip.VU25P, Araip.3266N, Araip.Y6BZ1, Araip.77Y8N, Araip.HA0EK, Araip.Q7JFC, Araip.U999B, Araip.AYS91, Araip.4P0DM, Araip.R2MVZ, Araip.5U6A3, Araip.V8YPW, Araip.WK9NF, Araip.GYV1E, Araip.AP8LU, Araip.JRR2K, Araip.77JQZ,
Araip.EKV5P, Araip.HQ2S1, Araip.094M3, Araip.47910, Araip.K90VM, Araip.ZHL0J, Araip.2Y2KG, Araip.TK6L4, Araip.CT6FK, Araip.IR1I9, Araip.5PL7R, Araip.RQN0M, Araip.52AKB, Araip.A1GKY, Araip.85ZYS, Araip.VV1IQ, Araip.YQ33B, Araip.5V5KD, Araip.Z1QJG, Araip.1J0Y8, Araip.YQP66, Araip.P9WCH, Araip.Z00HM, Araip.C8GID, Araip.60BT5,
Araip.0V1I2, Araip.C8K8R, Araip.W8QXB, Araip.JTE7V, Araip.T2Q6Y, Araip.9QC4X, Araip.U7DKE, Araip.S9NC2, Araip.VS3LK, Araip.X9A6M, Araip.K5BLV, Araip.K5AYX, Araip.WB2RE, Araip.Y4C8S, Araip.29K1M, Araip.76IDI, Araip.00813, Araip.UBT26, Araip.PC00G, Araip.SA4MT, Araip.GDR9G, Araip.XEA6C, Araip.R76XX, Araip.C7AFU, Araip.52IWG,
Araip.2T08L, Araip.6CU5V, Araip.AF18Q, Araip.TUB1K, Araip.Q85BX, Araip.BN5L7, Araip.VGA2E, Araip.98JJY, Araip.PBH8Z, Araip.UW45Z, Araip.Z5Q37, Araip.9N505, Araip.8DT45, Araip.MS2G4, Araip.WSP78, Araip.TR5AB, Araip.4JY2C, Araip.B1EEL, Araip.VA01H, Araip.CL7TC, Araip.82FMF, Araip.68UU0, Araip.1Y3MU, Araip.LZ0B0, Araip.C1BEJ,
Araip.72N6Y, Araip.0J35E, Araip.ZUH2K, Araip.Q6SEN, Araip.PS98H, Araip.CD8RW, Araip.8Q7S5, Araip.B6VRK, Araip.NV80N, Araip.89K0D, Araip.Q6NUV, Araip.WB0AG, Araip.G4TIU, Araip.EN88B, Araip.63MW0, Araip.HYT7B, Araip.715N4, Araip.3WN1Q, Araip.9313I, Araip.NQT6T, Araip.I63B3, Araip.BQ1Z4, Araip.QLQ9F, Araip.IE287, Araip.YE7W3,
Araip.F6TPT, Araip.RET87, Araip.V32G4, Araip.L3N7F, Araip.A9KP0, Araip.CTC0U, Araip.P0SZ5, Araip.WW4VY, Araip.I6BSE, Araip.42F8E, Araip.BEG64, Araip.JPM6V, Araip.MFD2S, Araip.LE14M, Araip.V1PPT, Araip.RPX2K, Araip.252QI, Araip.72QU0, Araip.R2KUU, Araip.JX6GK, Araip.183E1, Araip.02IPA, Araip.MC3CM, Araip.V0Q01, Araip.RV1BG,
Araip.HC3DT, Araip.H4E6K, Araip.727WX, Araip.9JK3Y, Araip.FUN7F, Araip.4UA5D, Araip.RB0FW, Araip.EN04G, Araip.9G1DW, Araip.Z2CZQ, Araip.QC3Z6, Araip.X8AWP, Araip.W6XFD, Araip.59R5M, Araip.9152G, Araip.P1W1W, Araip.J262V, Araip.PU2CP, Araip.Z7XVL, Araip.J20VF, Araip.RTJ8L, Araip.EBI08, Araip.P8R58, Araip.2V924, Araip.54MMR,
Araip.ZJV7V, Araip.ZKD39, Araip.ZY86Z, Araip.P2WD5, Araip.9DH93, Araip.49ESP, Araip.KGD89, Araip.F4D5I, Araip.0175F, Araip.Q36FM, Araip.N5K6I, Araip.VBG2W, Araip.W9XV1, Araip.YR10J, Araip.3FA1A, Araip.EH6SV, Araip.3815Q, Araip.N12GY, Araip.GKZ1D, Araip.PK5EC, Araip.7Z0A3, Araip.WB71X, Araip.ZJG8W, Araip.8JT7F, Araip.XA407,
Araip.15HWR, Araip.UG9FW, Araip.CU84M, Araip.N4CW3, Araip.53EWD, Araip.TYA8W, Araip.U7532, Araip.V4W9N, Araip.68IV5, Araip.E7EHV, Araip.YR4E4, Araip.AXA30, Araip.TGZ8I, Araip.M8J1I, Araip.SN134, Araip.Z1PW1, Araip.RBS2M, Araip.JI7QB, Araip.0F9F7, Araip.22RYA, Araip.KTB5G, Araip.YA3QS, Araip.XSX8Y, Araip.7J03Q, Araip.K6IJ2,
Araip.YUL12, Araip.Q8NUW, Araip.WVU2E, Araip.GHU24, Araip.VTP6J, Araip.8213F, Araip.RVF4P, Araip.5TZ98, Araip.SAW4M, Araip.56YWY, Araip.ANR9F, Araip.W7ZK1, Araip.03WZR, Araip.E433Y, Araip.67DP4, Araip.N20IE, Araip.PQG1Q, Araip.FEQ3S, Araip.67HK3, Araip.RW074, Araip.69VRX, Araip.CS6U0, Araip.G7KNF, Araip.L7DK0, Araip.GJS6W,
Araip.9IQ70, Araip.C3YWP, Araip.90Q37, Araip.KY3KX, Araip.EPV9K, Araip.ZA7XL, Araip.78KBA, Araip.M1J6C, Araip.JK2QJ, Araip.GT6PV, Araip.TT8HH, Araip.TC9XH, Araip.0G4JD, Araip.DW1N3, Araip.SHC5W, Araip.D7FC7, Araip.DFU9Y, Araip.3FR4J, Araip.IA188, Araip.PF10Q, Araip.J7EFH, Araip.1G7R0, Araip.RLS3A, Araip.UFJ3Y, Araip.18PQK,
Araip.J6LWE, Araip.TI8FQ, Araip.NU0JV, Araip.U59JY, Araip.U2LRD, Araip.NP0E3, Araip.C2Z2B, Araip.Q5MPS, Araip.X19M4, Araip.KU68L, Araip.GDG4P, Araip.EI20A, Araip.M03ER, Araip.5MF2V, Araip.6QJ4E, Araip.AWS88, Araip.JKW2I, Araip.Y5VT5, Araip.08W23, Araip.YME1C, Araip.E9TR2, Araip.JCX8D, Araip.TK9L2, Araip.Y5G34, Araip.VTG8B,
Araip.RRH84, Araip.L8YHH, Araip.H52C0, Araip.I8HF8, Araip.FKF0I, Araip.K76YL, Araip.7EN7C, Araip.H57DJ, Araip.85HBZ, Araip.PI3IW, Araip.Y66BX, Araip.Y012Q, Araip.SS86R, Araip.664WZ, Araip.TPU95, Araip.MUA1X, Araip.SK44C, Araip.VG3DT, Araip.W3AEY, Araip.E28IS, Araip.G01FG, Araip.DD35U, Araip.90S60, Araip.XN1E0, Araip.KT1QG,
Araip.U2VGL, Araip.MJQ4U, Araip.2CR87, Araip.15H8S, Araip.F2QIR, Araip.95SR4, Araip.AB6K1, Araip.P9NQ7, Araip.2I7IS, Araip.IJ599, Araip.P8588, Araip.LMP9N, Araip.31LDH, Araip.Z06U0, Araip.NI2SX, Araip.C054X, Araip.3VQ60, Araip.3VP71, Araip.M52V7, Araip.K89C3, Araip.YS1VM, Araip.L4PTI, Araip.70W7G, Araip.TVA39, Araip.7C8I1,
Araip.GN1LF, Araip.QP3B7, Araip.060SY, Araip.B3LWY, Araip.858F4, Araip.PRB9P, Araip.0C5SJ, Araip.PP3A4, Araip.2Q989, Araip.72B7J, Araip.W8G5F, Araip.513FE, Araip.Y3LT4, Araip.8Z3DS, Araip.87MGT, Araip.9X8PV, Araip.B0CEW, Araip.T415X, Araip.LXV0U, Araip.N0WUW, Araip.QX834, Araip.T2M3M, Araip.HD2X5, Araip.TGH67, Araip.CJF2Q,
Araip.4F1IC, Araip.UWH2N, Araip.1J1S7, Araip.TH8PD, Araip.IIK37, Araip.R1CPL, Araip.N76GL, Araip.Q0NRR, Araip.V8CFH, Araip.KNE80, Araip.Y8SEH, Araip.H2UIN, Araip.RL7X7, Araip.ZZJ4C, Araip.P8IGR, Araip.RB9V0, Araip.Y5AAV, Araip.A5MIH, Araip.A8EDI, Araip.J9UJ5, Araip.LU9AQ, Araip.7M9WN, Araip.37ME8, Araip.YN359, Araip.H8VZN,
Araip.B7MSZ, Araip.MR3VN, Araip.99IZK, Araip.A8SLN, Araip.69GAG, Araip.DG9PU, Araip.P4JZF, Araip.UB5JD, Araip.B2B7T, Araip.2IE0W, Araip.50LES, Araip.47HYK, Araip.UZ11J, Araip.TE4QF, Araip.5YN1M, Araip.I7XUT, Araip.MB3M2, Araip.GFR26, Araip.Y3ZQS, Araip.PFN95, Araip.MT4QW, Araip.HJD15, Araip.BL8S7, Araip.LZ7TV, Araip.15F3V,
Araip.0IS4B, Araip.V14VA, Araip.Y53ZR, Araip.4P39C, Araip.F7S1P, Araip.X60H2, Araip.JM5TE, Araip.BI3R5, Araip.I02HC, Araip.2TH8D, Araip.GF0N6, Araip.P8LY7, Araip.PKV28, Araip.8AS9F, Araip.MEN8H, Araip.B64YA, Araip.JBC57, Araip.SK1WX, Araip.Z7Y8M, Araip.G3762, Araip.NL7X0, Araip.9X0EY, Araip.A2TNY, Araip.IJN9D, Araip.68GX8,
Araip.N7IGZ, Araip.Z0JBJ, Araip.8ZV2A, Araip.R1VPM, Araip.9F43K, Araip.Q1GLT, Araip.6F20R, Araip.JU3GD, Araip.10V11, Araip.E5141, Araip.C5RH9, Araip.H54EE, Araip.4X4S4, Araip.TXS4L, Araip.82TCQ, Araip.60W7X, Araip.2J2XP, Araip.NR5UJ, Araip.W8VS3, Araip.B1SJG, Araip.EQ9JZ, Araip.7P7SY, Araip.80PBD, Araip.H2S9T, Araip.QC4GX,
Araip.C1Y5Y, Araip.D926H, Araip.X33WA, Araip.ZZ89Q, Araip.YX3SF, Araip.6PB0H, Araip.Y5R95, Araip.42H5M, Araip.H9MQI, Araip.8NY8J, Araip.F192Z, Araip.22X0F, Araip.JV4PG, Araip.XR239, Araip.AUN5Y, Araip.A4Y4Y, Araip.2Y1J3, Araip.QCA7D, Araip.YTW8M, Araip.C4T4Y, Araip.T5XL3, Araip.LYD5Q, Araip.L882J, Araip.B2NBM, Araip.4EF42,
Araip.XJ3H8, Araip.BR3PE, Araip.58SHK, Araip.20HX5, Araip.LQQ2K, Araip.ZBR13, Araip.ME8ME, Araip.NU6A6, Araip.6DV48, Araip.UT0C7, Araip.B71N6, Araip.20DZW, Araip.LN992, Araip.X1UE1, Araip.NW162, Araip.SB24A, Araip.TS7A5, Araip.0G2YJ, Araip.7SQ81, Araip.I8KEW, Araip.5Z7Y8, Araip.P5G7K, Araip.Y3E93, Araip.ZZ07E, Araip.LE1AX,
Araip.MEW20, Araip.5S9TL, Araip.6E167, Araip.PVW7D, Araip.A372L, Araip.K5YKI, Araip.G7PZ9, Araip.7C20W, Araip.2XQ9A, Araip.EKT0P, Araip.JI3BD, Araip.LL42G, Araip.K2WS0, Araip.MC8FW, Araip.UR19M, Araip.6QI26, Araip.B12DL, Araip.J0Z53, Araip.BD0HS, Araip.88TDI, Araip.5YB59, Araip.BI5LA, Araip.CZ4HG, Araip.GC64A, Araip.I8IY2,
Araip.Y1DMJ, Araip.NBN2T, Araip.G0JGA, Araip.XE2LQ, Araip.5M9RP, Araip.QPF12, Araip.19RI9, Araip.R93PS, Araip.50QF7, Araip.W3M81, Araip.H6X0G, Araip.PQX5V, Araip.9AC4V, Araip.UM7BZ, Araip.RU4HV, Araip.AIR0F, Araip.YK49R, Araip.RY0C3, Araip.NHY2M, Araip.6P651, Araip.FGK8H, Araip.EL43Q, Araip.MH915, Araip.IPY69, Araip.XGY21,
Araip.577NJ, Araip.L4FM2, Araip.TL612, Araip.CX59T, Araip.Q45TT, Araip.ZS4AK, Araip.FC9CV, Araip.XVZ76, Araip.348W7, Araip.Z2XC8, Araip.YXM0P, Araip.YBU7P, Araip.SK3KM, Araip.AJ3LW, Araip.9AM0I, Araip.TLI13, Araip.VL0BG, Araip.94DKY, Araip.BF4QJ, Araip.I206P, Araip.Q5LTK, Araip.N03NA, Araip.DDF53, Araip.VFM8P, Araip.9ML2X,
Araip.MX0WZ, Araip.KR83D, Araip.FJW22, Araip.VJP4M, Araip.XI9UR, Araip.RCN2M, Araip.X67MZ, Araip.XB58A, Araip.3R4ML, Araip.RN5CX, Araip.LLH9E, Araip.W8403, Araip.H3TE7, Araip.95ZVV, Araip.BT741, Araip.U184X, Araip.EW7LA, Araip.WB197, Araip.G4NQA, Araip.AF7AD, Araip.FKX2M, Araip.69M74, Araip.D2E5T, Araip.JZ9RN, Araip.D00MK,
Araip.28QV8, Araip.YA8KJ, Araip.DR8AA, Araip.LIY3A, Araip.M8LY4, Araip.09KRR, Araip.S0RPF, Araip.DZ3W8, Araip.B72LY, Araip.0Q7KJ, Araip.A16W6, Araip.46LQV, Araip.K4IN7, Araip.8B7U9, Araip.J59GK, Araip.GP9U2, Araip.B4571, Araip.426A8, Araip.BZ6KT, Araip.9N024, Araip.24R15, Araip.08K6G, Araip.X8H0L, Araip.C6S7T, Araip.0NL51,
Araip.JQJ35, Araip.M5ZXN, Araip.6PN0N, Araip.MH708, Araip.6G8ZI, Araip.HY6NZ, Araip.17TZA, Araip.WC4AJ, Araip.641U7, Araip.DR42I, Araip.866IZ, Araip.TF6DK, Araip.LS2N9, Araip.4P6HT, Araip.FH3UG, Araip.NW94S, Araip.R14DN, Araip.TQ7YN, Araip.NRM5G, Araip.I9LQT, Araip.PQ6W2, Araip.NQP0X, Araip.H99F9, Araip.82PF2, Araip.ZTS6P,
Araip.90CRA, Araip.HS9YY, Araip.WYU3G, Araip.DHF15, Araip.GB62P, Araip.K1YWU, Araip.E26FT, Araip.2YK70, Araip.C8JUY, Araip.YD1CM, Araip.HN7A0, Araip.K1FJE, Araip.22GD4, Araip.Y8TFN, Araip.B2NDI, Araip.A132G, Araip.6H6ZT, Araip.I33DN, Araip.BT6JK, Araip.57LQ6, Araip.R5PMN, Araip.L2NQZ, Araip.95792, Araip.R6VAL, Araip.6A689,
Araip.B2GAR, Araip.TRI8J, Araip.ZBC6H, Araip.A0DQ6, Araip.38UT1, Araip.G4MYU, Araip.KZ3GG, Araip.RM7W9, Araip.ZH4Q5, Araip.634WB, Araip.47ZE8, Araip.69YPH, Araip.1UL19, Araip.M9WMF, Araip.KB117, Araip.R2UGU, Araip.F31M9, Araip.CXE07, Araip.L8C5I, Araip.47948, Araip.Z3RIJ, Araip.C57SI, Araip.2NZ7S, Araip.1FK7D, Araip.NB9WZ,
Araip.R31JN, Araip.KB1A0, Araip.L6ZDS, Araip.U490I, Araip.XD91V, Araip.V9GNF, Araip.2953S, Araip.1C30E, Araip.3Q6B2, Araip.S41IY, Araip.EI0W5, Araip.N9DPA, Araip.I52E7, Araip.EM19V, Araip.LH9ET, Araip.4D7WA, Araip.737CS, Araip.JA8PY, Araip.3S3QE, Araip.NR18F, Araip.YN0DS, Araip.X7MTU, Araip.Y359Z, Araip.LL96K, Araip.1R400,
Araip.UV3WR, Araip.B43R9, Araip.IBY8N, Araip.2Y2JW, Araip.S48DA, Araip.E43D4, Araip.B4ZM8, Araip.34YHN, Araip.W59ZN, Araip.VFX46, Araip.LU3FH, Araip.AW6Q1, Araip.03QEB, Araip.PX98L, Araip.A9ICS, Araip.53KJT, Araip.A9PPP, Araip.D4SGT, Araip.ZC2B1, Araip.30W88, Araip.J4FSI, Araip.87DT0, Araip.S6KU3, Araip.N6NWC, Araip.EXQ72,
Araip.SR6UW, Araip.0L5SE, Araip.9BH7J, Araip.HG981, Araip.0L8U3, Araip.44KL8, Araip.N5HRY, Araip.TGK5Z, Araip.LR5E7, Araip.CD9N0, Araip.SB8SB, Araip.F05V5, Araip.L5HR3, Araip.PC9NR, Araip.N9N0A, Araip.T6UB6, Araip.K9XBM, Araip.G4AFR, Araip.Z8M53, Araip.UFI9Z, Araip.G7D7A, Araip.3Q02H, Araip.E2AVB, Araip.98XCL, Araip.Z6E3V,
Araip.LET3L, Araip.48KNK, Araip.3IR0K, Araip.45GIV, Araip.BT1DS, Araip.MB2BC, Araip.3S762, Araip.U473Y, Araip.N134Z, Araip.Q0E91, Araip.X06MA, Araip.6N93P, Araip.I5IL6, Araip.X76KR, Araip.31LWQ, Araip.A10I8, Araip.28KZQ, Araip.H54K8, Araip.GTR7Z, Araip.S8ZYE, Araip.ZB9AM, Araip.K84PV, Araip.45GAR, Araip.K7V9T, Araip.0W4K1,
Araip.G10CT, Araip.M42QY, Araip.IX6UV, Araip.XJ0X7, Araip.PN4UF, Araip.CGC19, Araip.NY3ZR, Araip.IDV7Z, Araip.T2TQR, Araip.16BZ6, Araip.0N13W, Araip.FD5C5, Araip.EH83E, Araip.EZS2B, Araip.SKP9Y, Araip.8J9ZD, Araip.FUR2B, Araip.L2PGS, Araip.0FW1S, Araip.RNY3D, Araip.AX6E9, Araip.QCZ6E, Araip.LW4LX, Araip.15GFF, Araip.JE2T8,
Araip.Z604R, Araip.86EAD, Araip.ZMH2R, Araip.2G17H, Araip.0X0YN, Araip.63SLA, Araip.R0RBL, Araip.T7JWJ, Araip.DY9GU, Araip.R1G22, Araip.VE6EG, Araip.X3D7D, Araip.U82F4, Araip.M20GZ, Araip.U4P2A, Araip.I5RYI, Araip.I5Q0C, Araip.KS63Q, Araip.TA3R1, Araip.G0KGD, Araip.0D0XR, Araip.38EZS, Araip.JF7QM, Araip.2U4MN, Araip.BHQ3P,
Araip.56TSQ, Araip.YKW8W, Araip.512LN, Araip.27FLI, Araip.S1TXU, Araip.DV814, Araip.HKC64, Araip.L1PWM, Araip.JBH22, Araip.BSR48, Araip.YI4UQ, Araip.0IT0T, Araip.FSX29, Araip.S9NSP, Araip.TLJ74, Araip.LZ646, Araip.A05Y7, Araip.XR899, Araip.N0GTC, Araip.A1KCE, Araip.18VQM, Araip.XC3NN, Araip.WGC44, Araip.V5PXT, Araip.F3DCH,
Araip.W5IWR, Araip.D2DBJ, Araip.W26IF, Araip.RPB7A, Araip.D7VHJ, Araip.A108F, Araip.FW6PM, Araip.JG5RP, Araip.0MH49, Araip.TQ39C, Araip.4E5JC, Araip.X6ZXZ, Araip.Q2L3C, Araip.L6KBP, Araip.XW60C, Araip.UT61U, Araip.XLI18, Araip.92SR5, Araip.N3X85, Araip.4V4SU, Araip.TZ8YL, Araip.UNW8E, Araip.8WM7T, Araip.VS9P5, Araip.P1T6C,
Araip.49Y2T, Araip.W3QGE, Araip.U3V4C, Araip.K9XD7, Araip.DY8ES, Araip.H0MMX, Araip.FY40B, Araip.B2ESJ, Araip.JS0XW, Araip.L0N9A, Araip.LU736, Araip.VY42Y, Araip.333ZF, Araip.TC5IH, Araip.V8MFZ, Araip.ZLY4Q, Araip.DVM5C, Araip.523EW, Araip.I142F, Araip.M8E98, Araip.UUA6E, Araip.HG4BM, Araip.M2BS1, Araip.CP613, Araip.YYG3U,
Araip.1T00H, Araip.V5NIN, Araip.X0CYU, Araip.R3JIW, Araip.VE4L8, Araip.QZ6BX, Araip.61YDV, Araip.DK6KG, Araip.9RN86, Araip.GE9LQ, Araip.Y8YUU, Araip.Y4473, Araip.QB0G5, Araip.IZC4N, Araip.5ZQ8X, Araip.4KZ9R, Araip.S2DR4, Araip.CGN6D, Araip.Q3C74, Araip.91144, Araip.1A074, Araip.95M6U, Araip.AZX8X, Araip.Z7L4M, Araip.LNC3W,
Araip.BF9RD, Araip.H1BB4, Araip.T4DB2, Araip.E2F4W, Araip.5028T, Araip.UMR2E, Araip.JFP77, Araip.3V2A7, Araip.XCY9H, Araip.XSF6D, Araip.ZAA0B, Araip.WAT4X, Araip.J66BF, Araip.4V6RH, Araip.K8VA4, Araip.2M9UG, Araip.YJY2H, Araip.47M8G, Araip.EP8KE, Araip.653FM, Araip.L60DL, Araip.G156S, Araip.YFE02, Araip.US434, Araip.9E60R,
Araip.R8JV4, Araip.40KRS, Araip.MD5X3, Araip.7V2I3, Araip.DP132, Araip.PZ6AQ, Araip.WTK6N, Araip.BE1DM, Araip.QUP58, Araip.2Z0LB, Araip.AF81V, Araip.N1RTY, Araip.IBW09, Araip.G6I2F, Araip.2562Y, Araip.34TT1, Araip.HA9JG, Araip.K2GUG, Araip.H57JT, Araip.7W8HP, Araip.A34IS, Araip.Z0K6D, Araip.HYQ97, Araip.KTB45, Araip.PN8V4,
Araip.XY1F2, Araip.I1NI8, Araip.5V5V3, Araip.PKX1N, Araip.ZR3MP, Araip.D1WAK, Araip.T5KFI, Araip.U2WA0, Araip.QLI2Z, Araip.7K8EP, Araip.3F9PG, Araip.RT09N, Araip.Q8AEI, Araip.98VNA, Araip.C51U8, Araip.90VA4, Araip.A1X3R, Araip.9U9XF, Araip.00JXM, Araip.A9FLA, Araip.L8G4T, Araip.0H2X8, Araip.YKK00, Araip.ABI9A, Araip.R4IEB,
Araip.IX726, Araip.PK5ZU, Araip.FK11I, Araip.77I00, Araip.H9BT8, Araip.G638T, Araip.10CHR, Araip.XV6VX, Araip.EK5ZG, Araip.X9M41, Araip.XA02C, Araip.UEB18, Araip.YHW0K, Araip.QEE5K, Araip.WAL04, Araip.CB5H2, Araip.06FLN, Araip.PCR0L, Araip.CMC8E, Araip.YGX8C, Araip.7AV6U, Araip.9XF7R, Araip.ESE37, Araip.K1DJ5, Araip.SEQ59,
Araip.5BR6I, Araip.BZ64T, Araip.3WN4K, Araip.0612H, Araip.3C204, Araip.HM6LF, Araip.EB969, Araip.CR0DV, Araip.0YB05, Araip.BL85Q, Araip.SLJ5F, Araip.CB96R, Araip.MKR00, Araip.SR8J1, Araip.W4ZCT, Araip.IA58A, Araip.F2H9Y, Araip.RK5WX, Araip.JY5KL, Araip.9SB9D, Araip.8IY6U, Araip.WB8ID, Araip.VS68P, Araip.L56JQ, Araip.537DB,
Araip.T9IV7, Araip.N12FG, Araip.RJL38, Araip.S1RHU, Araip.WZ09M, Araip.I7KG4, Araip.D0QB6, Araip.M7N9C, Araip.0IU0U, Araip.M9S6H, Araip.V6JZU, Araip.GYC97, Araip.6I679, Araip.LV1DA, Araip.LL4QG, Araip.7EV22, Araip.X4HLT, Araip.NB8WR, Araip.X3SFR, Araip.U66WT, Araip.LX528, Araip.2AQ03, Araip.G8VKU, Araip.YA74Z, Araip.S339P,
Araip.61MS0, Araip.U0213, Araip.QK7TW, Araip.VAQ9Z, Araip.ZR190, Araip.HT6MM, Araip.G085N, Araip.MW082, Araip.X8TW3, Araip.87I3V, Araip.VWW6N, Araip.75NYJ, Araip.PJ7IF, Araip.4X410, Araip.DH675, Araip.09JTF, Araip.R1QL1, Araip.U28CK, Araip.BUY27, Araip.8F4YI, Araip.S49NH, Araip.EIX9G, Araip.M9BU1, Araip.ESM1V, Araip.L4UH5,
Araip.69ZVL, Araip.0P2EC, Araip.D7V04, Araip.74YUV, Araip.7Q5S6, Araip.A2AHP, Araip.04X9B, Araip.8DD5G, Araip.ZE0NT, Araip.TWJ7B, Araip.L0SID, Araip.EXM1L, Araip.PF1C2, Araip.4L0SS, Araip.92CSG, Araip.URF4R, Araip.P7PCB, Araip.P5T6H, Araip.M44AZ, Araip.SE7XQ, Araip.7Z2H8, Araip.JQ1G2, Araip.VRC3C, Araip.31NIH, Araip.VES4J,
Araip.LEG4Y, Araip.PFC6Q, Araip.6PZ07, Araip.F8FTM, Araip.U9ULS, Araip.QZC4K, Araip.B5FKK, Araip.29731, Araip.WQ86F, Araip.CEV93, Araip.Q304G, Araip.P1LVK, Araip.RAU96, Araip.RV2PL, Araip.8Z0XR, Araip.PYL12, Araip.CS35C, Araip.V6GJM, Araip.7CE60, Araip.0I39J, Araip.PBT63, Araip.SH80B, Araip.UKG7Q, Araip.61EW7, Araip.96RR6,
Araip.XND06, Araip.X8MMD, Araip.G9TYG, Araip.RF5FQ, Araip.8X92L, Araip.N5PZ4, Araip.DG5P9, Araip.MTE3Z, Araip.RK49J, Araip.S5IN3, Araip.MP34A, Araip.XS5BB, Araip.B17B9, Araip.60KBF, Araip.7FI09, Araip.A61Q1, Araip.3GY2J, Araip.Z3AEH, Araip.HUQ8Q, Araip.SG1MJ, Araip.4Y0Y0, Araip.9CT8F, Araip.LV2K7, Araip.W0S2T, Araip.68XIP,
Araip.T8Q01, Araip.DU3BQ, Araip.UWF1Y, Araip.F9D3A, Araip.1E6PW, Araip.HCR6S, Araip.2A9U0, Araip.N2KGW, Araip.696HX, Araip.QTI1N, Araip.DKG32, Araip.FC63S, Araip.9GH9C, Araip.ALA1T, Araip.Z2IV2, Araip.XM188, Araip.38U15, Araip.E2U1G, Araip.1V2RF, Araip.TLY7C, Araip.K12W7, Araip.RZX4D, Araip.X2FBT, Araip.IE5FR, Araip.PA315,
Araip.F7QPQ, Araip.99PA2, Araip.5Q0QX, Araip.CL2J8, Araip.BYZ3J, Araip.GV8P6, Araip.JSE66, Araip.I47T4, Araip.12IQX, Araip.7PF4W, Araip.37QVX, Araip.JP75C, Araip.X9SLF, Araip.X5VHF, Araip.U2VRF, Araip.T7GKY, Araip.39I4K, Araip.CK3U3, Araip.8GJ7U, Araip.D5RW1, Araip.0D7M1, Araip.M8HGA, Araip.QU30G, Araip.N92ZX, Araip.RYF1B
